MapMan bin: Protein homeostasis > ubiquitin-proteasome system > ubiquitin-fold protein deconjugation > RUB deconjugation > COP9 signalosome complex > component CSN1
Species: Musa acuminata
Database: MapMan bin assignment (PLAZA 5.0)
Identifier: 19.2.3.3.1.1
Parent bin: Protein homeostasis > ubiquitin-proteasome system > ubiquitin-fold protein deconjugation > RUB deconjugation > COP9 signalosome complex

Genes assigned to this bin (3):
- Ma08_g11670
- Ma11_g03120
- Ma11_g15940
